# Pancreatic secretion - Leopardus geoffroyi (Geoffroy's cat)
KEGG pathway lgf04972
Organism: Leopardus geoffroyi (Geoffroy's cat) (Eukaryotes > Animals > Mammals > Carnivora)
Genes are placed on KEGG's reference pathway by orthology. The organism may not use every step.
Class: Organismal Systems > Digestive system

The pancreas performs both exocrine and endocrine functions. The exocrine pancreas consists of two parts, the acinar and duct cells. The primary functions of pancreatic acinar cells are to synthesize and secrete digestive enzymes. Stimulation of the cell by secretagogues such as acetylcholine (ACh) and cholecystokinin (CCK) causes the generation of an intracellular Ca2+ signal. This signal, in turn, triggers the fusion of the zymogen granules with the apical plasma membrane, leading to the polarised secretion of the enzymes. The major task of pancreatic duct cells is the secretion of fluid and bicarbonate ions (HCO3-), which neutralize the acidity of gastric contents that enter the duodenum. An increase in intracellular cAMP by secretin is one of the major signals of pancreatic HCO3- secretion. Activation of the CFTR Cl- channel and the CFTR-dependent Cl-/HCO3- exchange activities is responsible for cAMP-induced HCO3- secretion.

[Interactions and regulation (reference wiring, genes placed by orthology)]
- Acetylcholine activates CHRM3.
- CHRM3 activates GNAQ.
- GNAQ activates PLCB1 group (PLCB1, PLCB4, PLCB2, PLCB3).
- PLCB1 group activates Diacylglycerol and D-myo-Inositol 1,4,5-trisphosphate.
- Diacylglycerol activates PRKCA/PRKCB/PRKCG.
- D-myo-Inositol 1,4,5-trisphosphate activates ITPR1/ITPR2/ITPR3.
- CCK is linked to CCKAR (relation type not given).
- CCKAR activates GNAQ.
- CCKAR indirectly activates CD38/BST1.
- CD38/BST1 activates Cyclic ADP-ribose and Nicotinic acid adenine dinucleotide phosphate.
- Cyclic ADP-ribose activates RYR2.
- Nicotinic acid adenine dinucleotide phosphate activates TPCN2.
- Calcium cation acts indirectly on KCNQ1.
- Calcium cation activates CLCA1 group (CLCA1, CLCA2, CLCA4, 123598178 [CLCA3_4]) and KCNMA1.
- Calcium cation activates RYR2.
- SCT is linked to SCTR (relation type not given).
- ADCY1 group (ADCY1, ADCY2, ADCY3, ADCY4, ADCY5, ADCY6, ADCY7, ADCY8, ADCY9) activates 3',5'-Cyclic AMP.
- 3',5'-Cyclic AMP indirectly activates KCNMA1 and CFTR.

[Genes]
- PLA2G12B (123576640): secretory phospholipase A2 [K01047; EC 3.1.1.4]
- PLA2G1B (123587996): secretory phospholipase A2 [K01047; EC 3.1.1.4]
- PLA2G3 (123588051): secretory phospholipase A2 [K01047; EC 3.1.1.4]
- 123588732: secretory phospholipase A2 [K01047; EC 3.1.1.4]
- 123597304: secretory phospholipase A2 [K01047; EC 3.1.1.4]
- PLA2G5 (123597306): secretory phospholipase A2 [K01047; EC 3.1.1.4]
- PLA2G2D (123597307): secretory phospholipase A2 [K01047; EC 3.1.1.4]
- PLA2G2F (123597308): secretory phospholipase A2 [K01047; EC 3.1.1.4]
- PLA2G2C (123597309): secretory phospholipase A2 [K01047; EC 3.1.1.4]
- 123598344: alpha-amylase [K01176; EC 3.2.1.1]
- CD38 (123596151): (RefSeq) ADP-ribosyl cyclase\/cyclic ADP-ribose hydrolase 1 isoform X1 [K01242; EC 3.2.2.6, 2.4.99.20]
- CPB1 (123611428): carboxypeptidase B [K01291; EC 3.4.17.2]
- CPA2 (123606865): carboxypeptidase A2 [K01298; EC 3.4.17.15]
- CPB2 (123597612): carboxypeptidase B2 [K01300; EC 3.4.17.20]
- PRSS2 (123606995): trypsin [K01312; EC 3.4.21.4]
- 123606996: trypsin [K01312; EC 3.4.21.4]
- 123597343: pancreatic endopeptidase E [K01345; EC 3.4.21.70]
- 123600722: sodium/potassium-transporting ATPase subunit gamma (FXYD domain-containing ion transport regulator 2) [K01538]
- ATP1A3 (123578865): sodium/potassium-transporting ATPase subunit alpha [K01539; EC 7.2.2.13]
- ATP1A4 (123586162): sodium/potassium-transporting ATPase subunit alpha [K01539; EC 7.2.2.13]
- ATP1A2 (123586163): sodium/potassium-transporting ATPase subunit alpha [K01539; EC 7.2.2.13]
- ATP1A1 (123598524): sodium/potassium-transporting ATPase subunit alpha [K01539; EC 7.2.2.13]
- ATP1B1 (123585155): (RefSeq) sodium\/potassium-transporting ATPase subunit beta-1 [K01540]
- ATP1B4 (123595066): (RefSeq) protein ATP1B4 isoform X1 [K01540]
- ATP1B2 (123604342): (RefSeq) sodium\/potassium-transporting ATPase subunit beta-2 isoform X1 [K01540]
- ATP1B3 (123611474): (RefSeq) sodium\/potassium-transporting ATPase subunit beta-3 [K01540]
- PRKCA (123603949): classical protein kinase C alpha type [K02677; EC 2.7.11.13]
- CHRM3 (123576403): muscarinic acetylcholine receptor M3 [K04131]
- CCKAR (123596094): cholecystokinin A receptor [K04194]
- RAP1A (123598443): Ras-related protein Rap-1A [K04353]
- RAC1 (123589226): Ras-related C3 botulinum toxin substrate 1 [K04392]
- RHOA (123607487): Ras homolog gene family, member A [K04513]
- SCTR (123598809): secretin receptor [K04588]
- GNAQ (123593351): guanine nucleotide-binding protein G(q) subunit alpha [K04634]
- KCNQ1 (123602086): potassium voltage-gated channel KQT-like subfamily member 1 [K04926]
- KCNMA1 (123576648): potassium large conductance calcium-activated channel subfamily M alpha member 1 [K04936]
- ITPR1 (123605915): inositol 1,4,5-triphosphate receptor type 1 [K04958]
- ITPR2 (123590145): inositol 1,4,5-triphosphate receptor type 2 [K04959]
- ITPR3 (123608252): inositol 1,4,5-triphosphate receptor type 3 [K04960]
- RYR2 (123576415): (RefSeq) ryanodine receptor 2 isoform X1 [K04962]
- TRPC1 (123611464): transient receptor potential cation channel subfamily C member 1 [K04964]
- CLCA1 (123598175): calcium-activated chloride channel regulator 1 [K05027]
- CLCA2 (123598173): calcium-activated chloride channel regulator 2 [K05028]
- CLCA4 (123598176): calcium-activated chloride channel regulator 3/4 [K05030]
- 123598178: calcium-activated chloride channel regulator 3/4 [K05030]
- CFTR (123606751): cystic fibrosis transmembrane conductance regulator [K05031; EC 5.6.1.6]
- CCK (123575954): cholecystokinin [K05226]
- SCT (123602757): secretin [K05263]
- SLC9A1 (123597437): solute carrier family 9 (sodium/hydrogen exchanger), member 1 [K05742]
- ATP2B4 (123586848): P-type Ca2+ transporter type 2B [K05850; EC 7.2.2.10]
- ATP2B1 (123591221): P-type Ca2+ transporter type 2B [K05850; EC 7.2.2.10]
- ATP2B3 (123595403): P-type Ca2+ transporter type 2B [K05850; EC 7.2.2.10]
- ATP2B2 (123605972): P-type Ca2+ transporter type 2B [K05850; EC 7.2.2.10]
- ATP2A2 (123588216): P-type Ca2+ transporter type 2A [K05853; EC 7.2.2.10]
- ATP2A1 (123589548): P-type Ca2+ transporter type 2A [K05853; EC 7.2.2.10]
- ATP2A3 (123603155): P-type Ca2+ transporter type 2A [K05853; EC 7.2.2.10]
- PLCB1 (123580491): phosphatidylinositol phospholipase C, beta [K05858; EC 3.1.4.11]
- PLCB4 (123580494): phosphatidylinositol phospholipase C, beta [K05858; EC 3.1.4.11]
- PLCB2 (123583174): phosphatidylinositol phospholipase C, beta [K05858; EC 3.1.4.11]
- PLCB3 (123601890): phosphatidylinositol phospholipase C, beta [K05858; EC 3.1.4.11]
- RAP1B (123591646): Ras-related protein Rap-1B [K07836]
- RAB3D (123605304): Ras-related protein Rab-3D [K07884]
- RAB27B (123587276): Ras-related protein Rab-27B [K07886]
- RAB8A (123605468): Ras-related protein Rab-8A [K07901]
- RAB11A (123582860): Ras-related protein Rab-11A [K07904]
- ADCY1 (123606170): adenylate cyclase 1 [K08041; EC 4.6.1.1]
- ADCY2 (123578972): adenylate cyclase 2 [K08042; EC 4.6.1.1]
- ADCY3 (123581454): adenylate cyclase 3 [K08043; EC 4.6.1.1]
- ADCY4 (123583456): adenylate cyclase 4 [K08044; EC 4.6.1.1]
- ADCY5 (123610975): adenylate cyclase 5 [K08045; EC 4.6.1.1]
- ADCY6 (123590984): adenylate cyclase 6 [K08046; EC 4.6.1.1]
- ADCY7 (123579125): adenylate cyclase 7 [K08047; EC 4.6.1.1]
- ADCY8 (123585446): adenylate cyclase 8 [K08048; EC 4.6.1.1]
- ADCY9 (123589145): adenylate cyclase 9 [K08049; EC 4.6.1.1]
- CPA1 (123606868): carboxypeptidase A1 [K08779; EC 3.4.17.1]
- CPA3 (123611427): carboxypeptidase A3 [K08780; EC 3.4.17.1]
- CTRL (123579340): chymotrypsin-like protease [K09632; EC 3.4.21.-]
- SLC12A2 (123603128): solute carrier family 12 (sodium/potassium/chloride transporter), member 2 [K10951]
- CEL (123592423): bile salt-stimulated lipase [K12298; EC 3.1.1.3, 3.1.1.13]
- SLC4A4 (123595889): solute carrier family 4 (sodium bicarbonate cotransporter), member 4 [K13575]
- SLC4A2 (123607121): solute carrier family 4 (anion exchanger), member 2 [K13855]
- PNLIP (123577120): pancreatic triacylglycerol lipase [K14073; EC 3.1.1.3]
- PNLIPRP1 (123577119): pancreatic lipase-related protein 1 [K14074; EC 3.1.1.3]
- 123577118: pancreatic lipase-related protein 2 [K14075; EC 3.1.1.3]
- TPCN2 (123602045): two pore calcium channel protein 2 [K14077]
- BST1 (123596152): (RefSeq) ADP-ribosyl cyclase\/cyclic ADP-ribose hydrolase 2 isoform X1 [K18152; EC 3.2.2.6, 2.4.99.20]
- CA2 (123585929): carbonic anhydrase 2 [K18245; EC 4.2.1.1]
- PRKCB (123589468): classical protein kinase C beta type [K19662; EC 2.7.11.13]
- PRKCG (123578626): classical protein kinase C gamma type [K19663; EC 2.7.11.13]
